AMP biosynthesis via de novo pathway in Kibdelosporangium aridum

Class: Purine metabolism. Proteins placed by automatic annotation (unreviewed entries).

Sub-pathway: AMP from IMP
Step 1 of 2: adenylosuccinate synthase (EC 6.3.4.4). Genes: purA (SAMN05661093_03046, A0A1W2D9B6)
  IMP + L-aspartate + GTP = N(6)-(1,2-dicarboxyethyl)-AMP + GDP + phosphate + 2 H(+) [RHEA:15753]
Step 2 of 2: adenylosuccinate lyase (EC 4.3.2.2). Genes: SAMN05661093_09309 (A0A1Y5Y7C4)
  N(6)-(1,2-dicarboxyethyl)-AMP = fumarate + AMP [RHEA:16853]
  (2S)-2-[5-amino-1-(5-phospho-beta-D-ribosyl)imidazole-4-carboxamido]succinate = 5-amino-1-(5-phospho-beta-D-ribosyl)imidazole-4-carboxamide + fumarate [RHEA:23920]
Step 2 of 2: adenylosuccinate lyase (EC 4.3.2.2). Genes: SAMN05661093_03023 (A0A1W2D920)
  (2S)-2-[5-amino-1-(5-phospho-beta-D-ribosyl)imidazole-4-carboxamido]succinate = 5-amino-1-(5-phospho-beta-D-ribosyl)imidazole-4-carboxamide + fumarate [RHEA:23920]
  N(6)-(1,2-dicarboxyethyl)-AMP = fumarate + AMP [RHEA:16853]
